RNA processing > pre-mRNA splicing > U1/U2/U4/U5-associated Sm accessory ribonucleoprotein complex > component Sm-E
Zostera marina, MapMan bin assignment (PLAZA 5.0)

Identifier: 16.2.2.5
Parent bin: RNA processing > pre-mRNA splicing > U1/U2/U4/U5-associated Sm accessory ribonucleoprotein complex

Genes assigned to this bin (2):
- Zosma04g18940
- Zosma03g28980
